Saccharolobus sp. A20

Carbohydrate-active enzymes of this genome, by CAZy family (locus or protein name [GenBank protein]).
Taxonomy ID: 1891280
Lineage: cellular organisms; Archaea; Thermoproteati; Thermoproteota; Thermoprotei; Sulfolobales; Sulfolobaceae; Saccharolobus; unclassified Saccharolobus
Glycoside Hydrolases (GH) in 25 proteins; GlycosylTransferases (GT) in 29 proteins; Carbohydrate Esterases (CE) in 1 proteins; Carbohydrate-Binding Modules (CBM) in 2 proteins

GH1 (1): BFU36_07165 [AOL16512.1]
GH3 (1): BFU36_07155 [AOL16510.1]
GH5 (1): BFU36_07080 [AOL16496.1]
GH12 (3): BFU36_00630 [AOL15484.1]; BFU36_07185 [AOL16515.1]; BFU36_07415 [AOL16553.1]
GH13 (1): BFU36_08335 [AOL16710.1]
GH15 (4): BFU36_11080 [AOL17160.1]; BFU36_07135 [AOL16507.1]; BFU36_01470 [AOL15619.1]; BFU36_00875 [AOL15525.1]
GH31 (2): BFU36_07250 [AOL16526.1]; BFU36_00555 [AOL15472.1]
GH36 (1): BFU36_06315 [AOL16378.1]
GH38 (1): BFU36_07075 [AOL16495.1]
GH57 (2): BFU36_00850 [AOL15521.1]; BFU36_01480 [AOL15621.1]
GH116 (3): BFU36_08980 [AOL16816.1]; BFU36_08975 [AOL16815.1]; BFU36_07500 [AOL16565.1]
GH122 (1): BFU36_07265 (fragment) [AOL17737.1]
GH133 (1): BFU36_01465 [AOL15618.1]
GH170 (1): BFU36_11665 [AOL17255.1]
GT2 (12): BFU36_11915 (fragment) [AOL17296.1]; BFU36_11970 (fragment) [AOL17307.1]; BFU36_07055 [AOL16492.1]; BFU36_11945 (fragment) [AOL17302.1]; BFU36_13125 [AOL17499.1]; BFU36_11965 [AOL17306.1]; BFU36_10630 [AOL17085.1]; BFU36_05845 [AOL16305.1]; BFU36_07795 [AOL16617.1]; BFU36_07525 [AOL16570.1]; BFU36_05295 [AOL16221.1]; BFU36_05895 [AOL16313.1]
GT4 (11): BFU36_02660 [AOL15808.1]; BFU36_11930 [AOL17299.1]; BFU36_06985 [AOL16485.1]; BFU36_06375 [AOL16386.1]; BFU36_11950 (fragment) [AOL17303.1]; BFU36_11935 [AOL17300.1]; BFU36_09315 [AOL16873.1]; BFU36_00165 [AOL17560.1]; BFU36_06510 [AOL16410.1]; BFU36_11905 [AOL17294.1]; BFU36_11975 [AOL17854.1]
GT5 (1): BFU36_01485 [AOL17596.1]
GT21 (1): BFU36_09695 [AOL17797.1]
GT35 (1): BFU36_07825 [AOL17749.1]
GT66 (1): BFU36_01240 [AOL17591.1]
GT115 (1): BFU36_08465 [AOL17766.1]
GTnc (1): BFU36_05965 [AOL16321.1]
CE9 (1): BFU36_08985 [AOL16817.1]
CBM48+GH13 (2): BFU36_08340 [AOL17761.1]; BFU36_11610 [AOL17246.1]